Organism: Vitis vinifera
Source: GrapeCyc enzyme list, placed on PMN pathways by enzyme name (computationally predicted pathway/genome database)

Reaction steps:
1. D-ribulose-1,5-bisphosphate + dioxygen => 2-phosphoglycolate + 3-phospho-D-glycerate + 2 H+ (EC 1.13.11)
   no enzyme is linked to this step in the database
2. H2O + 2-phosphoglycolate => glycolate + phosphate (EC 3.1.3.18)
   enzyme: phosphoglycolate phosphatase, encoded by Vitvi07g04489, Vitvi10g00223, Vitvi00g04489
3. glycolate + dioxygen => glyoxylate + hydrogen peroxide (EC 1.1.3.15)
   no enzyme is linked to this step in the database
4. glycine + hydroxypyruvate <=> glyoxylate + L-serine (EC 2.6.1.45)
   enzyme: serine-glyoxylate aminotransferase, encoded by Vitvi06g01261
5. H+ + hydroxypyruvate + NADH <=> D-glycerate + NAD+ (EC 1.1.1.29)
   no enzyme is linked to this step in the database
6. D-glycerate + ATP => H+ + 3-phospho-D-glycerate + ADP (EC 2.7.1.31)
   enzyme: D-glycerate 3-kinase, encoded by Vitvi09g00439
7. glycine + a tetrahydrofolate + NAD+ => a 5,10-methylenetetrahydrofolate + ammonium + CO2 + NADH (EC 1.4.1.27)
   enzyme: gcv system, encoded by Vitvi03g01231, Vitvi01g00157, Vitvi01g00159
   follows step 4
8. L-glutamate + glyoxylate <=> 2-oxoglutarate + glycine (EC 2.6.1.4)
   enzyme: glycine transaminase, encoded by Vitvi06g01261, Vitvi01g00662
   follows step 3
9. glycine + a 5,10-methylenetetrahydrofolate + H2O <=> L-serine + a tetrahydrofolate (EC 2.1.2.1)
   enzyme: 5,10-methylenetetrahydrofolate:glycine hydroxymethyltransferase, encoded by Vitvi18g00341, Vitvi07g02608, Vitvi18g00560, Vitvi07g02610, Vitvi07g04247, Vitvi04g00063, Vitvi00g04531, Vitvi05g01091, Vitvi12g01915, Vitvi07g01511
   follows step 7

Genes (19): Vitvi07g04489, Vitvi10g00223, Vitvi00g04489, Vitvi06g01261, Vitvi09g00439, Vitvi03g01231, Vitvi01g00157, Vitvi01g00159, Vitvi01g00662, Vitvi18g00341, Vitvi07g02608, Vitvi18g00560, Vitvi07g02610, Vitvi07g04247, Vitvi04g00063, Vitvi00g04531, Vitvi05g01091, Vitvi12g01915, Vitvi07g01511

The pathway described above is: photorespiration

Identifier: PWY-181
Synonyms: C2 photorespiratory carbon oxidation cycle; PCO cycle
Pathway class: Photosynthesis
Linked pathways: glycolate -> glycolate and glyoxylate degradation II; hydrogen peroxide -> superoxide radicals degradation; 3-phospho-D-glycerate -> Calvin-Benson-Bassham cycle; D-ribulose-1,5-bisphosphate -> Calvin-Benson-Bassham cycle
Evidence in the reference record: computational

Summary (from the reference record of this pathway):
General Information: Rubisco (ribulose bisphosphate carboxylase/oxygenase) is a bifunctional enzyme that catalyzes both the carboxylation and oxygenation of D-ribulose-1,5-bisphosphate (RuBP). The carboxylation process is generally known as CO2 fixation (Calvin-Benson-Bassham cycle) whereas the oxygenation process is known as photorespiration (this pathway). Oxygenation of RuBP leads to the production of one molecule of 3-phospho-D-glycerate and one of 2-phosphoglycolate. The two substrates (O2 and CO2) are competitive with regard to rubisco, so that an increase in CO2 concentration inhibits oxygenation and vice versa. Another important factor influencing the rate of oxygenation is temperature. Photorespiration is enhanced by high temperature. The reasons for this are twofold: (i) as temperatures increase the solubility of CO2 diminishes more rapidly than that of O2 and (ii) the specificity factor (Ω) of Rubisco (which represents a measure of the relative specificity of CO2 with O2) decreases with increasing temperatures between 7°C and 35°C. Under conditions of low CO2 and high O2 concentrations, RuBP is oxidized to 3-phosphoglycerate and 2-phosphoglycolate. The latter cannot be used in the Calvin-Benson-Bassham cycle and, instead, is salvaged in the photorespiration pathway. This salvage pathway involves three types of organelles: chloroplasts, peroxisomes and mitochondria. The main features of this pathway include: (i) the conversion of two-carbon molecule, 2-phosphoglycolate, into glycine; (ii) the decarboxylation of two glycines, which generates serine, CO2 and NH3; and (iii) the conversion of the three-carbon serine into 3-phosphoglycerate, which re-enters the CO2 fixation Calvin-Benson-Bassham cycle. The first step of the pathway involves the dephosphorylation of 2-phosphoglycolate, which not only recycles Pi within the chloroplast but also prevents accumulation of 2-phosphoglycolate, a potent inhibitor of triose-P isomerase (EC 5.3.1.1). In its dephosphorylated form glycolate is exported to the cytoplasm where it is oxidized in the peroxisomes to glyoxylate. The hydrogen peroxide generated during this step is detoxified by catalases (see superoxide radicals degradation; [PMID 15012254]) in the peroxisome. Glyoxylate is then converted into glycine by two different enzymes: serine:glyoxylate aminotransferase (EC 2.6.1.45) and glutamate:glyoxylate aminotransferase (EC 2.6.1.4). The actual desired outcome is the conversion of glyoxylate into hydroxypyruvate, which is the other products of serine:glyoxylate aminotransferase (glyoxylate + L-serine ↔ hydroxypyruvate + glycine). Glycine is in fact converted into serine in the mitochondrion by glycine decarboxylase where it is extremely abundant. Glycine decarboxylase has four different subunit (P, H, T and L), which catalyze the transfer of a methylene group from glycine to tetrahydropteroyl mono-L-glutamate with the concomitant release of NH3 and CO2, and production of NADH. [Note: NH3, which is an extremely valuable resource, is efficiently refixed by glutamine synthetase (EC 6.3.1.2) in the chloroplast. Moreover, the release of CO2 during the formation of serine decreases the overall efficiency of photosynthesis.] The methylene group is then transferred to another glycine molecule to form serine by a serine hydroxylmetyltransferase (EC 2.1.2.1). Back in the peroxisome, serine is used to convert glyoxylate into hydroxypyruvate via serine:glyoxylate aminotransferase (EC 2.6.1.45) as mentioned above. The last of the peroxisome steps consists in the reduction of hydroxypyruvate into D-glycerate by an NADH-dependent hydroxypyruvate reductase. Glycerate is then redirected to the chloroplast where it is phosphorylated to 3-phospho-D-glycerate and reenters the Calvin cycle. The outcome of photorespiration is loss of CO2 and energy in photosynthetic cells. The biological function of photorespiration is not clear. One possibility is that photorespiration is necessary under conditions of high light intensity and low CO2 concentration (i.e. when stomata is closed under water stress) to dissipate excess ATP and reducing power from the photosynthesis light reactions, thus to prevent damage to the photosynthetic apparatus.
